Organism: Ananas comosus
Source: MapMan bin assignment (PLAZA 5.0)

Genes assigned to this bin (5):
- Aco030732
- Aco012422
- Aco003911
- Aco020936
- LOC109727365 (probable 6-phosphogluconolactonase 4, chloroplastic)

MapMan bin: Carbohydrate metabolism > oxidative pentose phosphate pathway > oxidative phase > 6-phosphogluconolactonase
Identifier: 3.9.1.2
Parent bin: Carbohydrate metabolism > oxidative pentose phosphate pathway > oxidative phase
